# Protein biosynthesis > ribosome biogenesis > large ribosomal subunit (LSU) > LSU proteome

Organism: Medicago truncatula
Source: MapMan bin assignment (PLAZA 5.0)

Protein biosynthesis > ribosome biogenesis > large ribosomal subunit (LSU) > LSU proteome > component RPL3 (2):
Medtr1g098540, Medtr4g094398

Protein biosynthesis > ribosome biogenesis > large ribosomal subunit (LSU) > LSU proteome > component RPL10a (3):
- Medtr2g086500
- Medtr3g070930
- Medtr5g012930

Protein biosynthesis > ribosome biogenesis > large ribosomal subunit (LSU) > LSU proteome > component RPL11 (4):
Medtr3g007700, Medtr3g007690, Medtr4g080740, Medtr8g046140

Protein biosynthesis > ribosome biogenesis > large ribosomal subunit (LSU) > LSU proteome > component RPL12 (3):
Medtr1g064500, Medtr2g094300, Medtr4g059400

Protein biosynthesis > ribosome biogenesis > large ribosomal subunit (LSU) > LSU proteome > component RPL13 (3):
- Medtr1g022165
- Medtr5g026750
- Medtr7g111590

Protein biosynthesis > ribosome biogenesis > large ribosomal subunit (LSU) > LSU proteome > component RPL13a (3):
Medtr1g023590 Medtr5g083790 Medtr7g057770

Protein biosynthesis > ribosome biogenesis > large ribosomal subunit (LSU) > LSU proteome > component RPL14 (2):
- Medtr1g075720
- Medtr4g120770

Protein biosynthesis > ribosome biogenesis > large ribosomal subunit (LSU) > LSU proteome > component RPL15 (2):
Medtr2g014220, Medtr3g078653

Protein biosynthesis > ribosome biogenesis > large ribosomal subunit (LSU) > LSU proteome > component RPL17 (2):
Medtr3g085490, Medtr8g080460

Protein biosynthesis > ribosome biogenesis > large ribosomal subunit (LSU) > LSU proteome > component RPL18 (3):
Medtr7g108805, Medtr1g083460, Medtr7g112880

Protein biosynthesis > ribosome biogenesis > large ribosomal subunit (LSU) > LSU proteome > component RPL18a (5):
- Medtr5g091120
- Medtr2g098000
- Medtr5g091135
- Medtr3g046320
- Medtr2g019720

Protein biosynthesis > ribosome biogenesis > large ribosomal subunit (LSU) > LSU proteome > component RPL4 (3):
- Medtr1g045410
- Medtr1g066990
- Medtr5g025120

Protein biosynthesis > ribosome biogenesis > large ribosomal subunit (LSU) > LSU proteome > component RPL19 (2):
- Medtr1g087910
- Medtr7g108955

Protein biosynthesis > ribosome biogenesis > large ribosomal subunit (LSU) > LSU proteome > component RPL21 (2):
- Medtr7g107420
- Medtr1g069905

Protein biosynthesis > ribosome biogenesis > large ribosomal subunit (LSU) > LSU proteome > component RPL22 (3):
Medtr1g083430, Medtr1g088450, Medtr7g112770

Protein biosynthesis > ribosome biogenesis > large ribosomal subunit (LSU) > LSU proteome > component RPL23 (3):
- Medtr7g098290
- Medtr1g026090
- Medtr1g069585

Protein biosynthesis > ribosome biogenesis > large ribosomal subunit (LSU) > LSU proteome > component RPL23a (3):
- Medtr2g096340
- Medtr4g063060
- Medtr7g023260

Protein biosynthesis > ribosome biogenesis > large ribosomal subunit (LSU) > LSU proteome > component RPL24 (2):
- Medtr2g084925
- Medtr4g055270

Protein biosynthesis > ribosome biogenesis > large ribosomal subunit (LSU) > LSU proteome > component RPL26 (4):
- Medtr2g012450
- Medtr4g126220
- Medtr5g015570
- Medtr5g096540

Protein biosynthesis > ribosome biogenesis > large ribosomal subunit (LSU) > LSU proteome > component RPL27 (2):
- Medtr2g035930
- Medtr2g006170

Protein biosynthesis > ribosome biogenesis > large ribosomal subunit (LSU) > LSU proteome > component RPL27a (4):
- Medtr3g077050
- Medtr4g119380
- Medtr5g033090
- Medtr8g069460

Protein biosynthesis > ribosome biogenesis > large ribosomal subunit (LSU) > LSU proteome > component RPL28 (2):
Medtr8g015570 Medtr2g100410

Protein biosynthesis > ribosome biogenesis > large ribosomal subunit (LSU) > LSU proteome > component RPL5 (2):
- Medtr3g118030
- Medtr8g028125

Protein biosynthesis > ribosome biogenesis > large ribosomal subunit (LSU) > LSU proteome > component RPL29 (2):
- Medtr4g121870
- Medtr4g121877

Protein biosynthesis > ribosome biogenesis > large ribosomal subunit (LSU) > LSU proteome > component RPL30 (3):
Medtr0024s0220, Medtr5g088740, Medtr7g021030

Protein biosynthesis > ribosome biogenesis > large ribosomal subunit (LSU) > LSU proteome > component RPL31 (2):
Medtr6g091630 Medtr8g101980

Protein biosynthesis > ribosome biogenesis > large ribosomal subunit (LSU) > LSU proteome > component RPL32 (3):
- Medtr8g085740
- Medtr7g053180
- Medtr7g007920

Protein biosynthesis > ribosome biogenesis > large ribosomal subunit (LSU) > LSU proteome > component RPL34 (3):
- Medtr5g040570
- Medtr7g010150
- Medtr8g467460

Protein biosynthesis > ribosome biogenesis > large ribosomal subunit (LSU) > LSU proteome > component RPL35 (6):
Medtr1g067490, Medtr1g105880, Medtr1g115545, Medtr4g062410, Medtr4g072410, Medtr7g080090

Protein biosynthesis > ribosome biogenesis > large ribosomal subunit (LSU) > LSU proteome > component RPL35a (3):
Medtr5g081705 Medtr0699s0010 Medtr0699s0020

Protein biosynthesis > ribosome biogenesis > large ribosomal subunit (LSU) > LSU proteome > component RPL36 (2):
Medtr6g053730, Medtr1g100960

Protein biosynthesis > ribosome biogenesis > large ribosomal subunit (LSU) > LSU proteome > component RPL36a (3):
- Medtr2g008180
- Medtr4g094308
- Medtr7g100280

Protein biosynthesis > ribosome biogenesis > large ribosomal subunit (LSU) > LSU proteome > component RPL37 (2):
- Medtr2g101900
- Medtr0147s0070

Protein biosynthesis > ribosome biogenesis > large ribosomal subunit (LSU) > LSU proteome > component RPL6 (4):
Medtr3g094570 Medtr3g094860 Medtr5g098090 Medtr8g091910

Protein biosynthesis > ribosome biogenesis > large ribosomal subunit (LSU) > LSU proteome > component RPL37a (4):
Medtr0199s0040 Medtr4g099160 Medtr4g103340 Medtr8g007485

Protein biosynthesis > ribosome biogenesis > large ribosomal subunit (LSU) > LSU proteome > component RPL38 (3):
Medtr2g018680, Medtr4g068040, Medtr8g079485

Protein biosynthesis > ribosome biogenesis > large ribosomal subunit (LSU) > LSU proteome > component RPL39 (2):
- Medtr1g013070
- Medtr3g106310

Protein biosynthesis > ribosome biogenesis > large ribosomal subunit (LSU) > LSU proteome > component RPL40 (3):
Medtr3g092130 Medtr1g059690 Medtr7g105080

Protein biosynthesis > ribosome biogenesis > large ribosomal subunit (LSU) > LSU proteome > component RPP0 (2):
Medtr3g108280, Medtr5g082180

Protein biosynthesis > ribosome biogenesis > large ribosomal subunit (LSU) > LSU proteome > component RPP1 (4):
- Medtr8g024350
- Medtr2g066750
- Medtr3g092600
- Medtr7g118060

Protein biosynthesis > ribosome biogenesis > large ribosomal subunit (LSU) > LSU proteome > component RPP2 (3):
- Medtr0227s0020
- Medtr1g060600
- Medtr2g085085

Protein biosynthesis > ribosome biogenesis > large ribosomal subunit (LSU) > LSU proteome > component RPP3 (1):
- Medtr8g089790

Protein biosynthesis > ribosome biogenesis > large ribosomal subunit (LSU) > LSU proteome > component RPL7 (4):
Medtr1g022385 Medtr2g038250 Medtr4g008160 Medtr7g059170

Protein biosynthesis > ribosome biogenesis > large ribosomal subunit (LSU) > LSU proteome > component RPL7a (2):
Medtr4g074260 Medtr7g027235

Protein biosynthesis > ribosome biogenesis > large ribosomal subunit (LSU) > LSU proteome > component RPL8 (2):
Medtr5g021800, Medtr7g076940

Protein biosynthesis > ribosome biogenesis > large ribosomal subunit (LSU) > LSU proteome > component RPL9 (2):
Medtr3g093110, Medtr5g068780

Protein biosynthesis > ribosome biogenesis > large ribosomal subunit (LSU) > LSU proteome > component RPL10 (3):
- Medtr2g090910
- Medtr3g062600
- Medtr3g094230

Identifier: 17.1.2.1
Parent bin: Protein biosynthesis > ribosome biogenesis > large ribosomal subunit (LSU)
Child terms with annotated genes: Protein biosynthesis > ribosome biogenesis > large ribosomal subunit (LSU) > LSU proteome > component RPL3 (2); Protein biosynthesis > ribosome biogenesis > large ribosomal subunit (LSU) > LSU proteome > component RPL10a (3); Protein biosynthesis > ribosome biogenesis > large ribosomal subunit (LSU) > LSU proteome > component RPL11 (4); Protein biosynthesis > ribosome biogenesis > large ribosomal subunit (LSU) > LSU proteome > component RPL12 (3); Protein biosynthesis > ribosome biogenesis > large ribosomal subunit (LSU) > LSU proteome > component RPL13 (3); Protein biosynthesis > ribosome biogenesis > large ribosomal subunit (LSU) > LSU proteome > component RPL13a (3); Protein biosynthesis > ribosome biogenesis > large ribosomal subunit (LSU) > LSU proteome > component RPL14 (2); Protein biosynthesis > ribosome biogenesis > large ribosomal subunit (LSU) > LSU proteome > component RPL15 (2); Protein biosynthesis > ribosome biogenesis > large ribosomal subunit (LSU) > LSU proteome > component RPL17 (2); Protein biosynthesis > ribosome biogenesis > large ribosomal subunit (LSU) > LSU proteome > component RPL18 (3); Protein biosynthesis > ribosome biogenesis > large ribosomal subunit (LSU) > LSU proteome > component RPL18a (5); Protein biosynthesis > ribosome biogenesis > large ribosomal subunit (LSU) > LSU proteome > component RPL4 (3); Protein biosynthesis > ribosome biogenesis > large ribosomal subunit (LSU) > LSU proteome > component RPL19 (2); Protein biosynthesis > ribosome biogenesis > large ribosomal subunit (LSU) > LSU proteome > component RPL21 (2); Protein biosynthesis > ribosome biogenesis > large ribosomal subunit (LSU) > LSU proteome > component RPL22 (3); Protein biosynthesis > ribosome biogenesis > large ribosomal subunit (LSU) > LSU proteome > component RPL23 (3); Protein biosynthesis > ribosome biogenesis > large ribosomal subunit (LSU) > LSU proteome > component RPL23a (3); Protein biosynthesis > ribosome biogenesis > large ribosomal subunit (LSU) > LSU proteome > component RPL24 (2); Protein biosynthesis > ribosome biogenesis > large ribosomal subunit (LSU) > LSU proteome > component RPL26 (4); Protein biosynthesis > ribosome biogenesis > large ribosomal subunit (LSU) > LSU proteome > component RPL27 (2); Protein biosynthesis > ribosome biogenesis > large ribosomal subunit (LSU) > LSU proteome > component RPL27a (4); Protein biosynthesis > ribosome biogenesis > large ribosomal subunit (LSU) > LSU proteome > component RPL28 (2); Protein biosynthesis > ribosome biogenesis > large ribosomal subunit (LSU) > LSU proteome > component RPL5 (2); Protein biosynthesis > ribosome biogenesis > large ribosomal subunit (LSU) > LSU proteome > component RPL29 (2); Protein biosynthesis > ribosome biogenesis > large ribosomal subunit (LSU) > LSU proteome > component RPL30 (3); Protein biosynthesis > ribosome biogenesis > large ribosomal subunit (LSU) > LSU proteome > component RPL31 (2); Protein biosynthesis > ribosome biogenesis > large ribosomal subunit (LSU) > LSU proteome > component RPL32 (3); Protein biosynthesis > ribosome biogenesis > large ribosomal subunit (LSU) > LSU proteome > component RPL34 (3); Protein biosynthesis > ribosome biogenesis > large ribosomal subunit (LSU) > LSU proteome > component RPL35 (6); Protein biosynthesis > ribosome biogenesis > large ribosomal subunit (LSU) > LSU proteome > component RPL35a (3); Protein biosynthesis > ribosome biogenesis > large ribosomal subunit (LSU) > LSU proteome > component RPL36 (2); Protein biosynthesis > ribosome biogenesis > large ribosomal subunit (LSU) > LSU proteome > component RPL36a (3); Protein biosynthesis > ribosome biogenesis > large ribosomal subunit (LSU) > LSU proteome > component RPL37 (2); Protein biosynthesis > ribosome biogenesis > large ribosomal subunit (LSU) > LSU proteome > component RPL6 (4); Protein biosynthesis > ribosome biogenesis > large ribosomal subunit (LSU) > LSU proteome > component RPL37a (4); Protein biosynthesis > ribosome biogenesis > large ribosomal subunit (LSU) > LSU proteome > component RPL38 (3); Protein biosynthesis > ribosome biogenesis > large ribosomal subunit (LSU) > LSU proteome > component RPL39 (2); Protein biosynthesis > ribosome biogenesis > large ribosomal subunit (LSU) > LSU proteome > component RPL40 (3); Protein biosynthesis > ribosome biogenesis > large ribosomal subunit (LSU) > LSU proteome > component RPP0 (2); Protein biosynthesis > ribosome biogenesis > large ribosomal subunit (LSU) > LSU proteome > component RPP1 (4); Protein biosynthesis > ribosome biogenesis > large ribosomal subunit (LSU) > LSU proteome > component RPP2 (3); Protein biosynthesis > ribosome biogenesis > large ribosomal subunit (LSU) > LSU proteome > component RPP3 (1); Protein biosynthesis > ribosome biogenesis > large ribosomal subunit (LSU) > LSU proteome > component RPL7 (4); Protein biosynthesis > ribosome biogenesis > large ribosomal subunit (LSU) > LSU proteome > component RPL7a (2); Protein biosynthesis > ribosome biogenesis > large ribosomal subunit (LSU) > LSU proteome > component RPL8 (2); Protein biosynthesis > ribosome biogenesis > large ribosomal subunit (LSU) > LSU proteome > component RPL9 (2); Protein biosynthesis > ribosome biogenesis > large ribosomal subunit (LSU) > LSU proteome > component RPL10 (3)
